eumelanin biosynthesis

Organism: Zea mays M162W
Source: MaizeGDB_E2P2_M162W E2P2 pathway table (computationally predicted pathway/genome database)

Identifier: PWY-6498
Synonyms: melanochrome biosynthesis; melanogenesis
Pathway class: Other Biosynthesis
Evidence in the reference record: computational

Summary (from the reference record of this pathway):
Summary from MetaCyc:

Eumelanin is a common type of melanin pigment, which is found in hair and skin. There are two types of eumelanin, black and brown, which differ by their pattern of polymer bonds. A small amount of black eumelanin in the absence of other pigments causes grey hair, while a small amount of brown eumelanin in the absence of other pigments causes yellow (blond) color hair.

Spectroscopic studies of the biosynthesis of eumelanin showed that it takes place in three chromophoric phases. The first phase corresponds to the formation of the red pigment L-dopachrome (λmax 475 nm) (see L-dopa and L-dopachrome biosynthesis). The second phase corresponds to a purple intermediate, which was designated melanochrome, with a broad absorption maximum at 540 nm, and the third phase is characterized by a general absorption due to eumelanin.

The oxidation of L-dopachrome to melanochrome occurs spontaneously in vitro but has been shown to be under enzymatic control in vivo. L-dopachrome is converted into two compounds - a spontaneous decarboxylation to 5,6-dihydroxyindole, and an enzymatic tautomerization to 5,6-dihydroxyindole-2-carboxylate [PMID 4031539]. Both of these products are then oxidized to quinones, which are polymerized to form melanochrome and eventually eumelanin.

In vertebrates, the pathway involves the activities of three related proteins, all members of the tyrosinase gene family: tyrosinase (HS01248), tyrosinase-related protein 1 (G-11989) and tyrosinase-related protein 2 (G-11991).

The enzymatic activities of tyrosinase and tyrosinase-related protein 2 (L-dopachrome tautomerase) are well established. Tyrosinase is the initial, rate-limiting enzyme of melanogenesis, catalyzing the first two steps from L-tyrosine via L-dopa to dopaquinone, which goes through a series of spontaneous reactions yielding L-dopachrome (see L-dopa and L-dopachrome biosynthesis). Subsequently, the G-11991-encoded L-dopachrome tautomerase converts L-dopachrome into 5,6-dihydroxyindole-2-carboxylate (DHICA).

The role of the third family member, G-11989, is less clear. Despite its structural similarity to Tyr and Dct, the enzymatic function of Tyrp1 is controversial and might be species-specific [PMID 11775055]. A MONOMER-15620 (DHICA oxidase) activity has been demonstrated for the murine G-11989 protein [PMID 8027058, 7813420, 7855068], but in humans HS01248 and not TYRP1 performs this function [PMID 9758418, 11171088]. As Tyr and Tyrp1 are part of the ‘melanogenic complex’ and are known to form heterodimers, it is possible that the main function of human Tyrp1 is to stabilize tyrosinase [PMID 7787879, 9822646, 18042623].

The two products of L-dopachrome oxidation, indole-5,6-quinone and indole-5,6-quinone-2-carboxylate, polymerize to form a mixture of different dimers and trimers, known under the name melanochrome. The polymerization can be induced by the presence of certain metal ions such as Ni2+ or Zn2+, but could also be catalyzed enzymatically by tyrosinase or by peroxidases. Different routes were shown to result in the formation of different compounds. For example, studies using 5,6-dihydroxyindole as substrate found that the predominant product was the 2-2'-linked dimer 2-(5,6-dihydroxy-1H-indol-2-yl)-1H-indole-5,6-diol when metal ions were added, but the 2-4'-linked dimer 2-(5,6-dihydroxy-1H-indol-4-yl)-1H-indole-5,6-diol when tyrosinase was added. When peroxidase was added to the reaction, the 2-4'-linked dimer was still formed, but a third product, the 2-7'-linked dimer 2-(5,6-dihydroxy-1H-indol-7-yl)-1H-indole-5,6-diol was also present. Similarly, when indole-5,6-quinone-2-carboxylate was used as substrate, the predominant product was the 4-4'-linked dimer 4-(2-carboxylato-5,6-dihydroxy-1H-indol-4-yl)-5,6-dihydroxy-1H-indole-2-carboxylate when metal ions were added, but the 4-7'-linked dimer 7-(2-carboxylato-5,6-dihydroxy-1H-indol-4-yl)-5,6-dihydroxy-1H-indole-2-carboxylate when tyrosinase was added.

Defects in TYR result in various forms of albinism. Mutations in TYRP1 in mice result in brown fur, but mutations in the human gene result in a form of oculocutaneous albinism (OCA3).

Reaction steps:
1. L-dopachrome => 5,6-dihydroxyindole-2-carboxylate (EC 5.3.3.12; DOPACHROME-DELTA-ISOMERASE-RXN)
   enzyme: L-dopachrome isomerase, encoded by Zm00033ab207230, Zm00033ab239860
2. 5,6-dihydroxyindole-2-carboxylate + dioxygen + a reduced two electron carrier => indole-5,6-quinone-2-carboxylate + 2 H2O + an oxidized electron carrier (RXN-11406)
   no enzyme is linked to this step in the database
3. H+ + L-dopachrome => 5,6-dihydroxyindole + CO2 (RXN-11403; spontaneous)
4. 5,6-dihydroxyindole + dioxygen + a reduced two electron carrier => indole-5,6-quinone + 2 H2O + an oxidized electron carrier (RXN-11404)
   no enzyme is linked to this step in the database
5. indole-5,6-quinone + indole-5,6-quinone-2-carboxylate + 5,6-dihydroxyindole-2-carboxylate + 5,6-dihydroxyindole => melanochrome (RXN-11408)
   no enzyme is linked to this step in the database
   follows step 2
6. n melanochrome => eumelanin (RXN-11444)
   no enzyme is linked to this step in the database

Genes (2): Zm00033ab207230, Zm00033ab239860
